# ORGLA01G0168300 targets

Organism: Oryza glaberrima
Source: PlantRegMap
Method: promoter motif matches that lie in conserved elements or pass the FunTFBS conservation filter

Targets with a functional binding site (FunTFBS) (15):
EPlOGLG00000024559, EPlOGLG00000025400, EPlOGLG00000025406, EPlOGLG00000027021, EPlOGLG00000029246, EPlOGLG00000033172, EPlOGLG00000033477, EPlOGLG00000035433, EPlOGLG00000035751, EPlOGLG00000036169, ORGLA01G0010800, ORGLA01G0015600, ORGLA01G0381500, ORGLA03G0276400, ORGLA04G0105900

Targets with a motif in a conserved element (68):
EPlOGLG00000000781, EPlOGLG00000001409, EPlOGLG00000004334, EPlOGLG00000006099, EPlOGLG00000006814, EPlOGLG00000008353, EPlOGLG00000008656, EPlOGLG00000009371, EPlOGLG00000009555, EPlOGLG00000009838, EPlOGLG00000013920, EPlOGLG00000015083, EPlOGLG00000015979, EPlOGLG00000016588, EPlOGLG00000017979, EPlOGLG00000019823, EPlOGLG00000020328, EPlOGLG00000021195, EPlOGLG00000021756, EPlOGLG00000024271, EPlOGLG00000025368, EPlOGLG00000025396, EPlOGLG00000025408, EPlOGLG00000026368, EPlOGLG00000026401,
EPlOGLG00000026537, EPlOGLG00000026820, EPlOGLG00000026988, EPlOGLG00000027414, EPlOGLG00000027808, EPlOGLG00000029972, EPlOGLG00000030647, EPlOGLG00000031083, EPlOGLG00000031123, EPlOGLG00000031769, EPlOGLG00000032035, EPlOGLG00000034715, EPlOGLG00000036843, EPlOGLG00000038671, EPlOGLG00000040758, ORGLA01G0154400, ORGLA01G0255900, ORGLA01G0355400, ORGLA01G0368100, ORGLA02G0007100, ORGLA02G0035700, ORGLA02G0141000, ORGLA03G0053800, ORGLA03G0153900, ORGLA03G0185700,
ORGLA03G0328100, ORGLA03G0393500, ORGLA04G0111300, ORGLA04G0117600, ORGLA04G0121700, ORGLA04G0172300, ORGLA05G0033300, ORGLA05G0033400, ORGLA05G0210100, ORGLA06G0215400, ORGLA06G0218300, ORGLA07G0156800, ORGLA07G0159600, ORGLA11G0014100, ORGLA11G0090500, ORGLA11G0091900, ORGLA12G0043500, ORGLA12G0157100
